# LRRC4
Organism: Ovis aries

Ligands in cell-cell communication lists:
- NTNG2: listed by ConnectomeDB2025; inferred from the human pair; PMID 17973922